EMBL GEMs Thermotoga caldifontis AZM44c09: Murein Biosynthesis
Organism: Thermotoga caldifontis AZM44c09
3 reactions and 3 genes.
The model file names no subsystems; reactions are grouped by the subsystem or pathway that their identifiers have in BiGG, VMH, KEGG or MetaCyc, so a group may be only a fragment of its pathway.

1. Murein polymerizing transglycosylase
   2 Undecaprenyl-diphospho-N-acetylmuramoyl-(N-acetylglucosamine)-L-ala-D-glu-meso-2,6-diaminopimeloyl-D-ala-D-ala [cytosol] => 2 H+ [cytosol] + 2 Undecaprenyl diphosphate [cytosol] + Two linked disacharide pentapeptide murein units (uncrosslinked, middle of chain) [periplasm]
   Genes: WP_041075950.1 or WP_052463521.1

2. Murein crosslinking transpeptidase 1B:(A2pm->A2pm) (periplasm)
   Two linked disacharide pentapeptide murein units (uncrosslinked, middle of chain) => D-Alanyl-D-alanine + Two disacharide linked murein units, pentapeptide corsslinked tripeptide (A2pm->A2pm) (middle of chain)  (periplasm)
   Genes: WP_041075950.1 or WP_041078133.1

3. Murein L,D-carboxypeptidase (murein5px3p) (periplasm), EC 3.4.17.13
   H2O + Two disacharide linked murein units, pentapeptide corsslinked tripeptide (A2pm->A2pm) (middle of chain) => D-Alanyl-D-alanine + Two disacharide linked murein units, tripeptide crosslinked tripeptide (A2pm->A2pm) (middle of chain)  (periplasm)

Genes: WP_041075950.1, WP_041078133.1, WP_052463521.1